Malonyl-CoA biosynthesis in Lactococcus hircilactis

Class: Lipid metabolism. Proteins placed by automatic annotation (unreviewed entries).

Sub-pathway: malonyl-CoA from acetyl-CoA
Step 1 of 1: biotin carboxylase (EC 6.3.4.14). Genes: GHI93_08060 (A0A7X2D0U3)
  N(6)-biotinyl-L-lysyl-[protein] + hydrogencarbonate + ATP = N(6)-carboxybiotinyl-L-lysyl-[protein] + ADP + phosphate + H(+) [RHEA:13501]
Step 1 of 1: acetyl-CoA carboxytransferase (EC 2.1.3.15). Genes: accD (GHI93_00945, A0A7X1Z6J1), accA (GHI93_08050, A0A7X2D0W4), accD (GHI93_08055, A0A7X2D1X5)
  N(6)-carboxybiotinyl-L-lysyl-[protein] + acetyl-CoA = N(6)-biotinyl-L-lysyl-[protein] + malonyl-CoA [RHEA:54728]
